UTP--glucose-1-phosphate uridylyltransferase (LD36265p, UGP, UniProt A5XCL5)

Organism: Drosophila melanogaster
EC: 2.7.7.9
Copies in the complex: 8

Reactions catalysed
Glucose 1-phosphate + Uridine triphosphate => Uridine diphosphate glucose + Pyrophosphate